One subsystem of Pdigitatum (Penicillium-GEMs), a genome-scale metabolic model of Penicillium digitatum: 4 reactions and 4 genes.
The model file names no subsystems; reactions are grouped by the subsystem or pathway that their identifiers have in BiGG, VMH, KEGG or MetaCyc, so a group may be only a fragment of its pathway.

1. no name ENZRXN-17047
   AMP + H+ + H2O => ammonium + IMP  (CCO-CYTOSOL)
   Genes: 4206

2. no name ENZRXN66-18857
   H2O + XMP => xanthosine + phosphate  (CCO-CYTOSOL)
   Genes: 7203 or 7204

3. no name ENZRXN-3328
   urate + H2O + oxygen => 5-hydroxyisourate + hydrogen peroxide  (CCO-CYTOSOL)
   Genes: 2222

4. no name ENZRXN-17019
   H2O + GMP => guanosine + phosphate  (CCO-CYTOSOL)
   Genes: 7203 or 7204

Subsystem: superpathway of purines degradation in plants